Trehalose biosynthesis in Qipengyuania gaetbuli

Class: Glycan biosynthesis. Proteins placed by automatic annotation (unreviewed entries).

Member: trehalose-phosphatase (EC 3.1.3.12). Genes: otsB (GRI42_06890, A0A844XYF0)
  alpha,alpha-trehalose 6-phosphate + H2O = alpha,alpha-trehalose + phosphate [RHEA:23420]
